Organism: Aquipseudomonas guryensis. Proteins placed by automatic annotation (unreviewed entries).

Sub-pathway: L-glutamate from L-proline
Step 2 of 2: L-glutamate gamma-semialdehyde dehydrogenase (EC 1.2.1.88); proline dehydrogenase (EC 1.5.5.2). Genes: putA (H3H45_02255, A0A7W4D8Q8)
  L-glutamate 5-semialdehyde + NAD(+) + H2O = L-glutamate + NADH + 2 H(+) [RHEA:30235]
  L-proline + a quinone = (S)-1-pyrroline-5-carboxylate + a quinol + H(+) [RHEA:23784]

Pathway: L-proline degradation into L-glutamate (amino-acid degradation) in Aquipseudomonas guryensis.
